Solute transport > carrier-mediated transport > BART superfamily > AEC family
Aegilops tauschii, MapMan bin assignment (PLAZA 5.0)

Identifier: 24.2.5.2
Parent bin: Solute transport > carrier-mediated transport > BART superfamily
Child terms with annotated genes: Solute transport > carrier-mediated transport > BART superfamily > AEC family > auxin efflux transporter (PIN) (16); Solute transport > carrier-mediated transport > BART superfamily > AEC family > auxin transporter (PILS) (6)

Solute transport > carrier-mediated transport > BART superfamily > AEC family > auxin efflux transporter (PIN) (16):
AET1Gv20987500, AET3Gv20567200, AET3Gv20604000, AET3Gv20752600, AET3Gv20948900, AET4Gv20268800, AET5Gv20662500, AET5Gv20664800, AET5Gv20665000, AET5Gv20665200, AET6Gv20762900, AET7Gv20486200, AET7Gv20634200, AET7Gv20836400, AET7Gv21123700, AET7Gv21198200

Solute transport > carrier-mediated transport > BART superfamily > AEC family > auxin transporter (PILS) (6):
AET3Gv21227200 AET6Gv21013000 AET5Gv20822900 AET3Gv20772300 AET5Gv20626900 AET4Gv20763600
